# Sulfur relay system - Haemophilus parahaemolyticus
KEGG pathway hpaa04122
Organism: Haemophilus parahaemolyticus (Prokaryotes > Bacteria > other Gammaproteobacteria > Haemophilus)
Derived from the reference map by orthology, which does not show that the pathway is active here.
Class: Genetic Information Processing > Folding, sorting and degradation

## Interactions and regulation (reference wiring, genes placed by orthology)
  E5Q53_02985 [iscS] activates tusA.
  tusA activates tusD.
  tusD activates tusC and tusE.
  tusE activates mnmA by binding.
  moaD binds moeB.
  moaD activates moaE.
  E5Q53_02985 [iscS] activates moeB.
  dsrH activates tusC.
  E5Q53_02985 [iscS] activates thiI.

## Genes
  E5Q53_02985: IscS subfamily cysteine desulfurase [K04487; EC 2.8.1.7]
  tusA (E5Q53_07890): sulfurtransferase TusA [K04085; EC 2.8.1.-]
  dsrH (E5Q53_05295): sulfurtransferase complex subunit TusB [K07237]
  tusC (E5Q53_05300): sulfurtransferase complex subunit TusC [K07236]
  tusD (E5Q53_05305): sulfurtransferase complex subunit TusD [K07235; EC 2.8.1.-]
  tusE (E5Q53_01900): TusE/DsrC/DsvC family sulfur relay protein [K11179; EC 2.8.1.-]
  mnmA (E5Q53_02765): tRNA 2-thiouridine(34) synthase MnmA [K00566; EC 2.8.1.13]
  moaE (E5Q53_00575): molybdopterin synthase catalytic subunit MoaE [K03635; EC 2.8.1.12]
  moaA (E5Q53_00560): GTP 3',8-cyclase MoaA [K03639; EC 4.1.99.22]
  moaD (E5Q53_00570): molybdopterin synthase sulfur carrier subunit [K03636]
  moeB (E5Q53_02340): molybdopterin-synthase adenylyltransferase MoeB [K21029; EC 2.7.7.80]
  moaC (E5Q53_00565): cyclic pyranopterin monophosphate synthase MoaC [K03637; EC 4.6.1.17]
  E5Q53_04800: molybdopterin adenylyltransferase [K03831; EC 2.7.7.75]
  thiI (E5Q53_08225): tRNA 4-thiouridine(8) synthase ThiI [K03151; EC 2.8.1.4]
